Tricarboxylic acid cycle in Cellulomonas fimi ATCC 484

Class: Carbohydrate metabolism. Proteins placed by automatic annotation (unreviewed entries).

Sub-pathway: succinyl-CoA from 2-oxoglutarate (dehydrogenase route)
Step 1 of 1: dihydrolipoyllysine-residue succinyltransferase (EC 2.3.1.61); oxoglutarate dehydrogenase (succinyl-transferring) (EC 1.2.4.2). Genes: Celf_2655 (F4H649)
  N(6)-[(R)-dihydrolipoyl]-L-lysyl-[protein] + succinyl-CoA = N(6)-[(R)-S(8)-succinyldihydrolipoyl]-L-lysyl-[protein] + CoA [RHEA:15213]
  N(6)-[(R)-lipoyl]-L-lysyl-[protein] + 2-oxoglutarate + H(+) = N(6)-[(R)-S(8)-succinyldihydrolipoyl]-L-lysyl-[protein] + CO2 [RHEA:12188]

Sub-pathway: succinate from succinyl-CoA (ligase route)
Step 1 of 1: succinate--CoA ligase (ADP-forming) (EC 6.2.1.5); succinate--CoA ligase (GDP-forming) (EC 6.2.1.4). Genes: sucC (Celf_1113, F4H2M2), sucD (Celf_1114, F4H2M3)
  succinate + ATP + CoA = succinyl-CoA + ADP + phosphate [RHEA:17661]
  GTP + succinate + CoA = succinyl-CoA + GDP + phosphate [RHEA:22120]

Sub-pathway: fumarate from succinate (eukaryal route)
Step 1 of 1: succinate dehydrogenase (EC 1.3.5.1). Genes: Celf_2870 (F4H831)
  a quinone + succinate = fumarate + a quinol [RHEA:40523]

Sub-pathway: (S)-malate from fumarate
Step 1 of 1: fumarate hydratase (EC 4.2.1.2). Genes: fumC (Celf_2932, F4H8P5)
  (S)-malate = fumarate + H2O [RHEA:12460]

Sub-pathway: oxaloacetate from (S)-malate (quinone route)
Step 1 of 1: malate dehydrogenase (quinone) (EC 1.1.5.4). Genes: mqo (Celf_1912, F4GZJ8)
  (S)-malate + a quinone = a quinol + oxaloacetate [RHEA:46012]

Sub-pathway: isocitrate from oxaloacetate
Step 1 of 2: citrate synthase (unknown stereospecificity) (EC 2.3.3.16); citrate (Si)-synthase (EC 2.3.3.1). Genes: Celf_2552 (F4H571), Celf_2892 (F4H8K6)
  oxaloacetate + acetyl-CoA + H2O = citrate + CoA + H(+) [RHEA:16845]
Step 2 of 2: aconitate hydratase (EC 4.2.1.3). Genes: Celf_2139 (F4H1G8)
  citrate = D-threo-isocitrate [RHEA:10336]

Not placed at a step:
Other members. Genes: Celf_2869 (F4H830)
